L-phenylalanine biosynthesis in Paracoccus chinensis

Class: Amino-acid biosynthesis. Proteins placed by automatic annotation (unreviewed entries).

Sub-pathway: phenylpyruvate from prephenate
Step 1 of 1: prephenate dehydratase (EC 4.2.1.51). Genes: SAMN04487971_103302 (A0A1G9FAK9)
  prephenate + H(+) = 3-phenylpyruvate + CO2 + H2O [RHEA:21648]
